# Propanoate metabolism - Nocardioides euryhalodurans
KEGG pathway noy00640
Organism: Nocardioides euryhalodurans (Prokaryotes > Bacteria > Actinomycetota > Nocardioides)
Projected from a reference pathway through KEGG orthologs, so not all of it need apply to this organism.
Class: Metabolism > Carbohydrate metabolism

[Propanoyl-CoA metabolism, propanoyl-CoA => succinyl-CoA (module M00741, complete in this genome)]
1. Propanoyl-CoA => (S)-Methylmalonyl-CoA. ATP + Propanoyl-CoA + HCO3- <=> ADP + Orthophosphate + (S)-Methylmalonyl-CoA (R01859, EC 6.4.1.3). Catalysed by acetyl-CoA/propionyl-CoA/long-chain acyl-CoA carboxylase, biotin carboxylase, biotin carboxyl carrier protein: EXE57_06830; acetyl-CoA/propionyl-CoA carboxylase carboxyl transferase subunit: EXE57_04355; propionyl-CoA/long-chain acyl-CoA carboxylase carboxyl transferase subunit: EXE57_06750; acyl-CoA carboxylase epsilon subunit: EXE57_06755.
2. (S)-Methylmalonyl-CoA <=> (R)-Methylmalonyl-CoA. (R)-Methylmalonyl-CoA <=> (S)-Methylmalonyl-CoA (R02765, EC 5.1.99.1). Catalysed by methylmalonyl-CoA/ethylmalonyl-CoA epimerase: mce (EXE57_04970).
3. (R)-Methylmalonyl-CoA <=> Succinyl-CoA (R00833, EC 5.4.99.2). Catalysed by methylmalonyl-CoA mutase: scpA (EXE57_07135), EXE57_07140.

[Further reactions]
Propanoyl-CoA <=> Propenoyl-CoA. Propanoyl-CoA + Oxygen <=> Propenoyl-CoA + Hydrogen peroxide (R12356, EC 1.3.3.6). Catalysed by acyl-CoA oxidase: EXE57_10035.
Propenoyl-CoA <=> 3-Hydroxypropionyl-CoA. 3-Hydroxypropionyl-CoA <=> Propenoyl-CoA + H2O (R03045, EC 4.2.1.17). Catalysed by enoyl-CoA hydratase: EXE57_04865, EXE57_06075; 3-hydroxyacyl-CoA dehydrogenase / enoyl-CoA hydratase / 3-hydroxybutyryl-CoA epimerase: EXE57_12725.
3-Oxopropanoate => Acetyl-CoA. 3-Oxopropanoate + CoA + NAD+ <=> Acetyl-CoA + CO2 + NADH + H+ (R00705, EC 1.2.1.18, 1.2.1.27). Catalysed by malonate-semialdehyde dehydrogenase (acetylating) / methylmalonate-semialdehyde dehydrogenase: EXE57_18840.
3-Oxopropanoate => Acetyl-CoA. 3-Oxopropanoate + CoA + NADP+ <=> Acetyl-CoA + CO2 + NADPH + H+ (R00706, EC 1.2.1.18). Catalysed by malonate-semialdehyde dehydrogenase (acetylating) / methylmalonate-semialdehyde dehydrogenase: EXE57_18840.
(Z)-But-2-ene-1,2,3-tricarboxylate <=> (2S,3R)-3-Hydroxybutane-1,2,3-tricarboxylate. (2S,3R)-3-Hydroxybutane-1,2,3-tricarboxylate <=> (Z)-But-2-ene-1,2,3-tricarboxylate + H2O (R04425, EC 4.2.1.99). Catalysed by aconitate hydratase A / 2-methylisocitrate dehydratase: acnA (EXE57_00865).
Propanoyl-CoA <=> Propionyladenylate. Propionyladenylate + CoA <=> AMP + Propanoyl-CoA (R00926, EC 6.2.1.1, 6.2.1.17). Catalysed by acetyl-CoA synthetase: acs (EXE57_10310); propionyl-CoA synthetase: EXE57_13025.
Propionyladenylate <=> Propanoate. ATP + Propanoate <=> Diphosphate + Propionyladenylate (R01354, EC 6.2.1.1, 6.2.1.17). Catalysed by acetyl-CoA synthetase: acs; propionyl-CoA synthetase: EXE57_13025.
Propanoyl-CoA => 2-Oxobutanoate. 2 Oxidized ferredoxin + 2-Oxobutanoate + CoA <=> 2 Reduced ferredoxin + Propanoyl-CoA + CO2 + 2 H+ (R01199, EC 1.2.7.1). Catalysed by pyruvate ferredoxin oxidoreductase alpha subunit: porA (EXE57_05535); pyruvate ferredoxin oxidoreductase beta subunit: EXE57_05540; pyruvate ferredoxin oxidoreductase gamma subunit: EXE57_05530.
Thiamin diphosphate + 2-Oxobutanoate => 2-(alpha-Hydroxypropyl)thiamine diphosphate. 2-Oxobutanoate + Thiamin diphosphate <=> 2-(alpha-Hydroxypropyl)thiamine diphosphate + CO2 (R10996, EC 1.2.4.4). Catalysed by 2-oxoisovalerate dehydrogenase E1 component subunit alpha: pdhA (EXE57_13045); 2-oxoisovalerate dehydrogenase E1 component subunit beta: EXE57_13050; 2-oxoisovalerate dehydrogenase E1 component: EXE57_13280, EXE57_17075.
2-(alpha-Hydroxypropyl)thiamine diphosphate + Enzyme N6-(lipoyl)lysine <=> Enzyme N6-(S-propyldihydrolipoyl)lysine + Thiamin diphosphate (R10997, EC 1.2.4.4). Catalysed by 2-oxoisovalerate dehydrogenase E1 component subunit alpha: pdhA; 2-oxoisovalerate dehydrogenase E1 component subunit beta: EXE57_13050; 2-oxoisovalerate dehydrogenase E1 component: EXE57_13280, EXE57_17075.
Enzyme N6-(S-propyldihydrolipoyl)lysine => Enzyme N6-(dihydrolipoyl)lysine + Propanoyl-CoA. Propanoyl-CoA + Enzyme N6-(dihydrolipoyl)lysine <=> CoA + Enzyme N6-(S-propyldihydrolipoyl)lysine (R10998, EC 2.3.1.168). Catalysed by 2-oxoisovalerate dehydrogenase E2 component (dihydrolipoyl transacylase): EXE57_13055.
Enzyme N6-(dihydrolipoyl)lysine => Enzyme N6-(lipoyl)lysine. Enzyme N6-(dihydrolipoyl)lysine + NAD+ <=> Enzyme N6-(lipoyl)lysine + NADH + H+ (R07618, EC 1.8.1.4). Catalysed by dihydrolipoyl dehydrogenase: lpdA (EXE57_03690), lpdA (EXE57_06980).
Acetyl-CoA => Malonyl-CoA. ATP + Acetyl-CoA + HCO3- <=> ADP + Orthophosphate + Malonyl-CoA (R00742, EC 6.4.1.2). Catalysed by acetyl-CoA/propionyl-CoA/long-chain acyl-CoA carboxylase, biotin carboxylase, biotin carboxyl carrier protein: EXE57_06830; acetyl-CoA/propionyl-CoA carboxylase carboxyl transferase subunit: EXE57_04355.
(S)-Methylmalonate semialdehyde => Propanoyl-CoA. (S)-Methylmalonate semialdehyde + CoA + NAD+ <=> Propanoyl-CoA + CO2 + NADH + H+ (R00935, EC 1.2.1.27). Catalysed by malonate-semialdehyde dehydrogenase (acetylating) / methylmalonate-semialdehyde dehydrogenase: EXE57_18840.
Succinate <=> Succinyl-CoA. ATP + Succinate + CoA <=> ADP + Orthophosphate + Succinyl-CoA (R00405, EC 6.2.1.5). Catalysed by succinyl-CoA synthetase alpha subunit: sucD (EXE57_07320); succinyl-CoA synthetase beta subunit: sucC (EXE57_07325).

[Modules complete in this genome]
Propanoyl-CoA metabolism, propanoyl-CoA => succinyl-CoA (M00741)
